Phosphatidylinositol signaling system - Vulpes lagopus (Arctic fox)
KEGG pathway vlg04070
Organism: Vulpes lagopus (Arctic fox) (Eukaryotes > Animals > Mammals > Carnivora)
Derived from the reference map by orthology, which does not show that the pathway is active here.
Class: Environmental Information Processing > Signal transduction

[Reactions]
1D-myo-Inositol 3-phosphate => myo-Inositol. 1D-myo-Inositol 3-phosphate + H2O <=> myo-Inositol + Orthophosphate (R01187, EC 3.1.3.25). Catalysed by myo-inositol-1(or 4)-monophosphatase: IMPA2 (121493736), IMPA1 (121498794).
myo-Inositol + CDP-diacylglycerol => 1-Phosphatidyl-D-myo-inositol. CDP-diacylglycerol + myo-Inositol <=> CMP + 1-Phosphatidyl-D-myo-inositol (R01802, EC 2.7.8.11). Catalysed by CDP-diacylglycerol--inositol 3-phosphatidyltransferase: CDIPT (121487989).
1-Phosphatidyl-D-myo-inositol => 1,2-Diacyl-sn-glycerol + Inositol 1-phosphate. 1-Phosphatidyl-D-myo-inositol + H2O <=> Inositol 1-phosphate + 1,2-Diacyl-sn-glycerol (R03332, EC 3.1.4.11). Catalysed by phosphatidylinositol phospholipase C, gamma-1: PLCG1 (121477887); phosphatidylinositol phospholipase C, delta: PLCD3 (121473350), PLCD1 (121478894), PLCD4 (121480526); phosphatidylinositol phospholipase C, beta: PLCB3 (121472045), PLCB2 (121476506), PLCB1 (121477755), PLCB4 (121478236); phosphatidylinositol phospholipase C, gamma-2: PLCG2 (121500177); phosphatidylinositol phospholipase C, epsilon: PLCE1 (121481963); phosphatidylinositol phospholipase C, zeta: PLCZ1 (121479701).
Inositol 1-phosphate => myo-Inositol. Inositol 1-phosphate + H2O <=> myo-Inositol + Orthophosphate (R01185, EC 3.1.3.25). Catalysed by myo-inositol-1(or 4)-monophosphatase: IMPA2, IMPA1.
1,2-Diacyl-sn-glycerol => Phosphatidate. ATP + 1,2-Diacyl-sn-glycerol <=> ADP + Phosphatidate (R02240, EC 2.7.1.107). Catalysed by diacylglycerol kinase (ATP): DGKE (121473597), DGKB (121475114), DGKH (121476828), DGKG (121477516), DGKK (121483480), DGKQ (121489340), DGKI (121490011), DGKA (121491259), DGKD (121498248), DGKZ (121501515).
Phosphatidate => CDP-diacylglycerol. CTP + Phosphatidate <=> Diphosphate + CDP-diacylglycerol (R01799, EC 2.7.7.41). Catalysed by phosphatidate cytidylyltransferase: CDS2 (121477776), CDS1 (121493368).
1-Phosphatidyl-D-myo-inositol => 1-Phosphatidyl-1D-myo-inositol 4-phosphate. ATP + 1-Phosphatidyl-D-myo-inositol <=> ADP + 1-Phosphatidyl-1D-myo-inositol 4-phosphate (R03361, EC 2.7.1.67). Catalysed by phosphatidylinositol 4-kinase A: PI4KA (121475272); phosphatidylinositol 4-kinase type 2: PI4K2A (121484647), PI4K2B (121489783); phosphatidylinositol 4-kinase B: PI4KB (121490932).
1-Phosphatidyl-1D-myo-inositol 4-phosphate => 1-Phosphatidyl-D-myo-inositol 4,5-bisphosphate. ATP + 1-Phosphatidyl-1D-myo-inositol 4-phosphate <=> ADP + 1-Phosphatidyl-D-myo-inositol 4,5-bisphosphate (R03469, EC 2.7.1.68). Catalysed by 1-phosphatidylinositol-4-phosphate 5-kinase: PIP5K1B (121484551), PIP5K1A (121490829), PIP5K1C (121494498).
1-Phosphatidyl-D-myo-inositol 4,5-bisphosphate => D-myo-Inositol 1,4,5-trisphosphate + 1,2-Diacyl-sn-glycerol. 1-Phosphatidyl-D-myo-inositol 4,5-bisphosphate + H2O <=> D-myo-Inositol 1,4,5-trisphosphate + 1,2-Diacyl-sn-glycerol (R03435, EC 3.1.4.11). Catalysed by phosphatidylinositol phospholipase C, gamma-1: PLCG1; phosphatidylinositol phospholipase C, delta: PLCD3, PLCD1, PLCD4; phosphatidylinositol phospholipase C, beta: PLCB3, PLCB2, PLCB1, PLCB4; phosphatidylinositol phospholipase C, gamma-2: PLCG2; phosphatidylinositol phospholipase C, epsilon: PLCE1; phosphatidylinositol phospholipase C, zeta: PLCZ1.
D-myo-Inositol 1,4,5-trisphosphate => 1D-myo-Inositol 1,4-bisphosphate. D-myo-Inositol 1,4,5-trisphosphate + H2O <=> 1D-myo-Inositol 1,4-bisphosphate + Orthophosphate (R03394, EC 3.1.3.56). Catalysed by inositol polyphosphate 5-phosphatase INPP5A: INPP5A (121484412).
1D-myo-Inositol 1,4-bisphosphate => myo-Inositol 4-phosphate. 1D-myo-Inositol 1,3,4-trisphosphate + H2O <=> D-myo-Inositol 3,4-bisphosphate + Orthophosphate (R03427, EC 3.1.3.57). Catalysed by inositol polyphosphate 1-phosphatase: INPP1 (121480554).
myo-Inositol 4-phosphate => myo-Inositol. myo-Inositol 4-phosphate + H2O <=> myo-Inositol + Orthophosphate (R01186, EC 3.1.3.25). Catalysed by myo-inositol-1(or 4)-monophosphatase: IMPA2, IMPA1.
D-myo-Inositol 1,4,5-trisphosphate => 1D-myo-Inositol 1,3,4,5-tetrakisphosphate. ATP + D-myo-Inositol 1,4,5-trisphosphate <=> ADP + 1D-myo-Inositol 1,3,4,5-tetrakisphosphate (R03433, EC 2.7.1.127). Catalysed by 1D-myo-inositol-triphosphate 3-kinase: ITPKA (121476159), ITPKC (121484324), ITPKB (121486929).
1D-myo-Inositol 1,3,4,5-tetrakisphosphate => 1D-myo-Inositol 1,3,4-trisphosphate. 1D-myo-Inositol 1,3,4,5-tetrakisphosphate + H2O <=> 1D-myo-Inositol 1,3,4-trisphosphate + Orthophosphate (R03430, EC 3.1.3.56). Catalysed by inositol polyphosphate 5-phosphatase INPP5A: INPP5A.
1D-myo-Inositol 1,3,4-trisphosphate => D-myo-Inositol 3,4-bisphosphate. 1D-myo-Inositol 1,4-bisphosphate + H2O <=> myo-Inositol 4-phosphate + Orthophosphate (R03393, EC 3.1.3.57). Catalysed by inositol polyphosphate 1-phosphatase: INPP1.
1D-myo-Inositol 1,3,4-trisphosphate => 1D-myo-Inositol 1,3,4,6-tetrakisphosphate. ATP + 1D-myo-Inositol 1,3,4-trisphosphate <=> ADP + 1D-myo-Inositol 1,3,4,6-tetrakisphosphate (R03429, EC 2.7.1.159). Catalysed by inositol-1,3,4-trisphosphate 5/6-kinase / inositol-tetrakisphosphate 1-kinase: ITPK1 (121492932).
1D-myo-Inositol 1,3,4,6-tetrakisphosphate => 1D-myo-Inositol 1,3,4,5,6-pentakisphosphate. ATP + 1D-myo-Inositol 1,3,4,6-tetrakisphosphate <=> ADP + 1D-myo-Inositol 1,3,4,5,6-pentakisphosphate (R03478, EC 2.7.1.140). Catalysed by inositol-polyphosphate multikinase: IPMK (121488030).
1D-myo-Inositol 1,3,4,5,6-pentakisphosphate => Phytic acid. Phytic acid + ADP <=> 1D-myo-Inositol 1,3,4,5,6-pentakisphosphate + ATP (R05202, EC 2.7.1.158). Catalysed by inositol-pentakisphosphate 2-kinase: IPPK (121485433).
Phytic acid => 1-Diphosinositol pentakisphosphate. ATP + Phytic acid <=> ADP + 1-Diphosinositol pentakisphosphate (R05799, EC 2.7.4.24). Catalysed by inositol-hexakisphosphate/diphosphoinositol-pentakisphosphate 1-kinase: PPIP5K1 (121484720), PPIP5K2 (121488901).
1-Diphosinositol pentakisphosphate => 1D-myo-Inositol 1,5-bis(diphosphate) 2,3,4,6-tetrakisphosphate. ATP + 1-Diphosinositol pentakisphosphate <=> ADP + 1D-myo-Inositol 1,5-bis(diphosphate) 2,3,4,6-tetrakisphosphate (R10548, EC 2.7.4.21). Catalysed by inositol-hexakisphosphate 5-kinase: IP6K3 (121479837), IP6K2 (121495310), IP6K1 (121496043).
Phytic acid => 5-PP-InsP5. ATP + Phytic acid <=> ADP + 5-PP-InsP5 (R09087, EC 2.7.4.21). Catalysed by inositol-hexakisphosphate 5-kinase: IP6K3, IP6K2, IP6K1.
5-PP-InsP5 => 1D-myo-Inositol 1,5-bis(diphosphate) 2,3,4,6-tetrakisphosphate. ATP + 5-PP-InsP5 <=> ADP + 1D-myo-Inositol 1,5-bis(diphosphate) 2,3,4,6-tetrakisphosphate (R08964, EC 2.7.4.24). Catalysed by inositol-hexakisphosphate/diphosphoinositol-pentakisphosphate 1-kinase: PPIP5K1, PPIP5K2.
1D-myo-Inositol 1,3,4-trisphosphate => D-myo-Inositol 1,3-bisphosphate. 1D-myo-Inositol 1,3,4-trisphosphate + H2O <=> D-myo-Inositol 1,3-bisphosphate + Orthophosphate (R10950, EC 3.1.3.66). Catalysed by inositol polyphosphate-4-phosphatase: INPP4A (121490612), INPP4B (121492825).
D-myo-Inositol 1,3-bisphosphate => Inositol 1-phosphate. D-myo-Inositol 1,3-bisphosphate + H2O <=> Inositol 1-phosphate + Orthophosphate (R03330, EC 3.1.3.64). Catalysed by myotubularin: MTM1 (121483157).
1D-myo-Inositol 1,3,4,5-tetrakisphosphate => 1D-myo-Inositol 1,3,4,5,6-pentakisphosphate. ATP + 1D-myo-Inositol 1,3,4,5-tetrakisphosphate <=> ADP + 1D-myo-Inositol 1,3,4,5,6-pentakisphosphate (R10953, EC 2.7.1.151). Catalysed by inositol-polyphosphate multikinase: IPMK.
D-myo-Inositol 1,4,5-trisphosphate => 1D-myo-Inositol 1,4,5,6-tetrakisphosphate. ATP + D-myo-Inositol 1,4,5-trisphosphate <=> ADP + 1D-myo-Inositol 1,4,5,6-tetrakisphosphate (R05800, EC 2.7.1.151). Catalysed by inositol-polyphosphate multikinase: IPMK.
1D-myo-Inositol 1,4,5,6-tetrakisphosphate => 1D-myo-Inositol 1,3,4,5,6-pentakisphosphate. ATP + 1D-myo-Inositol 1,4,5,6-tetrakisphosphate <=> ADP + 1D-myo-Inositol 1,3,4,5,6-pentakisphosphate (R05801, EC 2.7.1.151). Catalysed by inositol-polyphosphate multikinase: IPMK.
1-Phosphatidyl-D-myo-inositol 4,5-bisphosphate => 1-Phosphatidyl-1D-myo-inositol 4-phosphate. 1-Phosphatidyl-D-myo-inositol 4,5-bisphosphate + H2O <=> 1-Phosphatidyl-1D-myo-inositol 4-phosphate + Orthophosphate (R04404, EC 3.1.3.36). Catalysed by inositol polyphosphate 5-phosphatase INPP5B/F: INPP5B (121481258), OCRL (121483108); inositol polyphosphate 5-phosphatase INPP5E: INPP5E (121473082); synaptojanin: SYNJ1 (121479423), SYNJ2 (121484813).
1-Phosphatidyl-1D-myo-inositol 4-phosphate => 1-Phosphatidyl-1D-myo-inositol 3,4-bisphosphate. ATP + 1-Phosphatidyl-1D-myo-inositol 4-phosphate <=> ADP + 1-Phosphatidyl-1D-myo-inositol 3,4-bisphosphate (R05795, EC 2.7.1.154). Catalysed by phosphatidylinositol-4-phosphate 3-kinase: PIK3C2A (121476233), PIK3C2G (121479696), PIK3C2B (121501727); phosphoinositide-3-kinase regulatory subunit alpha/beta/delta: 121481416, PIK3R2 (121494738), PIK3R1 (121496480).
1-Phosphatidyl-1D-myo-inositol 3,4-bisphosphate => 1-Phosphatidyl-1D-myo-inositol 3-phosphate. D-myo-Inositol 3,4-bisphosphate + H2O <=> 1D-myo-Inositol 3-phosphate + Orthophosphate (R04372, EC 3.1.3.66). Catalysed by inositol polyphosphate-4-phosphatase: INPP4A, INPP4B.
1-Phosphatidyl-1D-myo-inositol 3-phosphate => 1-Phosphatidyl-D-myo-inositol. 1-Phosphatidyl-1D-myo-inositol 3-phosphate + H2O <=> 1-Phosphatidyl-D-myo-inositol + Orthophosphate (R03363, EC 3.1.3.64, 3.1.3.67). Catalysed by myotubularin: MTM1; phosphatidylinositol-3,4,5-trisphosphate 3-phosphatase and dual-specificity protein phosphatase PTEN: PTEN (121475822).
1-Phosphatidyl-D-myo-inositol => 1-Phosphatidyl-1D-myo-inositol 3-phosphate. ATP + 1-Phosphatidyl-D-myo-inositol <=> ADP + 1-Phosphatidyl-1D-myo-inositol 3-phosphate (R03362, EC 2.7.1.137, 2.7.1.154). Catalysed by phosphatidylinositol 3-kinase: PIK3C3 (121491613); phosphatidylinositol-4-phosphate 3-kinase: PIK3C2A, PIK3C2G, PIK3C2B; phosphoinositide-3-kinase regulatory subunit alpha/beta/delta: 121481416, PIK3R2, PIK3R1.
1-Phosphatidyl-1D-myo-inositol 3-phosphate => 1-Phosphatidyl-1D-myo-inositol 3,5-bisphosphate. ATP + 1-Phosphatidyl-1D-myo-inositol 3-phosphate <=> ADP + 1-Phosphatidyl-1D-myo-inositol 3,5-bisphosphate (R05802, EC 2.7.1.150). Catalysed by 1-phosphatidylinositol-3-phosphate 5-kinase: PIKFYVE (121480596).
1-Phosphatidyl-1D-myo-inositol 3,5-bisphosphate => 1-Phosphatidyl-1D-myo-inositol 5-phosphate. 1-Phosphatidyl-1D-myo-inositol 3,5-bisphosphate + H2O <=> 1-Phosphatidyl-1D-myo-inositol 5-phosphate + Orthophosphate (R10928, EC 3.1.3.95). Catalysed by myotubularin: MTM1; myotubularin-related protein 1/2: MTMR2 (121476653), MTMR1 (121482741); myotubularin-related protein 3/4: MTMR4 (121472997), MTMR3 (121475770); myotubularin-related protein 6/7/8: MTMR7 (121489682), MTMR6 (121497382); myotubularin-related protein 14: MTMR14 (121495030).
1-Phosphatidyl-1D-myo-inositol 5-phosphate => 1-Phosphatidyl-D-myo-inositol 4,5-bisphosphate. ATP + 1-Phosphatidyl-1D-myo-inositol 5-phosphate <=> ADP + 1-Phosphatidyl-D-myo-inositol 4,5-bisphosphate (R05803, EC 2.7.1.149). Catalysed by 1-phosphatidylinositol-5-phosphate 4-kinase: PIP4K2B (121472952), PIP4K2C (121492069), PIP4K2A (121496864).
1-Phosphatidyl-D-myo-inositol 4,5-bisphosphate => Phosphatidylinositol-3,4,5-trisphosphate. ATP + 1-Phosphatidyl-D-myo-inositol 4,5-bisphosphate <=> ADP + Phosphatidylinositol-3,4,5-trisphosphate (R04545, EC 2.7.1.153). Catalysed by phosphatidylinositol-4,5-bisphosphate 3-kinase catalytic subunit alpha/beta/delta: PIK3CA (121477352), PIK3CB (121478805), PIK3CD (121499678); phosphoinositide-3-kinase regulatory subunit alpha/beta/delta: 121481416, PIK3R2, PIK3R1.
Phosphatidylinositol-3,4,5-trisphosphate => 1-Phosphatidyl-D-myo-inositol 4,5-bisphosphate. Phosphatidylinositol-3,4,5-trisphosphate + H2O <=> 1-Phosphatidyl-D-myo-inositol 4,5-bisphosphate + Orthophosphate (R04513, EC 3.1.3.67). Catalysed by phosphatidylinositol-3,4,5-trisphosphate 3-phosphatase and dual-specificity protein phosphatase PTEN: PTEN.
1-Phosphatidyl-D-myo-inositol 4,5-bisphosphate => 1-Phosphatidyl-1D-myo-inositol 5-phosphate. 1-Phosphatidyl-D-myo-inositol 4,5-bisphosphate + H2O <=> 1-Phosphatidyl-1D-myo-inositol 5-phosphate + Orthophosphate (R08981, EC 3.1.3.78). Catalysed by phosphatidylinositol-4,5-bisphosphate 4-phosphatase: PIP4P1 (121481490), PIP4P2 (121499023).
Phosphatidylinositol-3,4,5-trisphosphate => 1-Phosphatidyl-1D-myo-inositol 3,4-bisphosphate. Phosphatidylinositol-3,4,5-trisphosphate + H2O <=> 1-Phosphatidyl-1D-myo-inositol 3,4-bisphosphate + Orthophosphate (R09827, EC 3.1.3.36, 3.1.3.86). Catalysed by inositol polyphosphate 5-phosphatase INPP5B/F: INPP5B, OCRL; phosphatidylinositol-3,4,5-trisphosphate 5-phosphatase 1: INPP5D (121497367); phosphatidylinositol-3,4,5-trisphosphate 5-phosphatase 2: INPPL1 (121476369); inositol polyphosphate 5-phosphatase INPP5E: INPP5E; synaptojanin: SYNJ1, SYNJ2.
1-Phosphatidyl-1D-myo-inositol 3,4-bisphosphate => 1-Phosphatidyl-1D-myo-inositol 4-phosphate. 1-Phosphatidyl-1D-myo-inositol 3,4-bisphosphate + H2O <=> 1-Phosphatidyl-1D-myo-inositol 4-phosphate + Orthophosphate (R06875, EC 3.1.3.64). Catalysed by myotubularin: MTM1.
1-Phosphatidyl-1D-myo-inositol 4-phosphate => 1,2-Diacyl-sn-glycerol + 1D-myo-Inositol 1,4-bisphosphate. 1-Phosphatidyl-1D-myo-inositol 4-phosphate + H2O <=> 1D-myo-Inositol 1,4-bisphosphate + 1,2-Diacyl-sn-glycerol (R10952, EC 3.1.4.11). Catalysed by phosphatidylinositol phospholipase C, gamma-1: PLCG1; phosphatidylinositol phospholipase C, delta: PLCD3, PLCD1, PLCD4; phosphatidylinositol phospholipase C, beta: PLCB3, PLCB2, PLCB1, PLCB4; phosphatidylinositol phospholipase C, gamma-2: PLCG2; phosphatidylinositol phospholipase C, epsilon: PLCE1; phosphatidylinositol phospholipase C, zeta: PLCZ1.
1-Phosphatidyl-1D-myo-inositol 4-phosphate => 1-Phosphatidyl-D-myo-inositol. 1-Phosphatidyl-1D-myo-inositol 4-phosphate + H2O <=> 1-Phosphatidyl-D-myo-inositol + Orthophosphate (R11680, EC 3.1.3.-). Catalysed by phosphatidylinositol 4-phosphatase: SACM1L (121495335); phosphatidylinositol 4-phosphatase: INPP5F (121484569).
1-Phosphatidyl-D-myo-inositol => 1-Phosphatidyl-1D-myo-inositol 5-phosphate. ATP + 1-Phosphatidyl-D-myo-inositol <=> ADP + 1-Phosphatidyl-1D-myo-inositol 5-phosphate (R10951, EC 2.7.1.150). Catalysed by 1-phosphatidylinositol-3-phosphate 5-kinase: PIKFYVE.

[Other genes on the map]
121478795: calmodulin-1 [K02183]
CALML4 (121485632): calmodulin-like protein 4 [K02183]
CALM3 (121485676): calmodulin-3 [K02183]
121485677: calmodulin-1 [K02183]
CALM2 (121490986): calmodulin-2 [K02183]
CALM1 (121493011): calmodulin-1 [K02183]
121493375: calmodulin-alpha-like [K02183]
121496486: calmodulin-like protein 3 [K02183]
CALML5 (121497964): calmodulin-like protein 5 [K02183]
CALML6 (121500599): calmodulin-like protein 6 [K02183]
PRKCA (121473288): protein kinase C alpha type isoform X1 [K02677; EC 2.7.11.13]
ITPR1 (121495032): inositol 1,4,5-trisphosphate receptor type 1 isoform X1 [K04958]
ITPR2 (121479635): inositol 1,4,5-trisphosphate receptor type 2 isoform X1 [K04959]
ITPR3 (121479576): inositol 1,4,5-trisphosphate receptor type 3 isoform X1 [K04960]
BPNT2 (121498806): Golgi-resident adenosine 3',5'-bisphosphate 3'-phosphatase [K15759; EC 3.1.3.7]
PRKCB (121487652): protein kinase C beta type isoform X1 [K19662; EC 2.7.11.13]
PRKCG (121480810): protein kinase C gamma type [K19663; EC 2.7.11.13]
